A KEGG organism pathway
Organism: Semicossyphus pulcher (California sheephead) (Eukaryotes > Animals > Fishes > other Teleostei)
Genes are placed on KEGG's reference pathway by orthology. The organism may not use every step.

[Genes]
- ube2r2 (138605678): ubiquitin-conjugating enzyme E2 R [K02207; EC 2.3.2.23]
- cdc34a (138607639): ubiquitin-conjugating enzyme E2 R [K02207; EC 2.3.2.23]
- cdc34b (138612003): ubiquitin-conjugating enzyme E2 R [K02207; EC 2.3.2.23]
- uba52 (138607000): ubiquitin-large subunit ribosomal protein L40e [K02927]
- rps27a (138588967): (RefSeq) ubiquitin-ribosomal protein eS31 fusion protein [K02977]
- skp1 (138598377): S-phase kinase-associated protein 1 [K03094]
- traf6 (138592086): TNF receptor-associated factor 6 [K03175; EC 2.3.2.27]
- uba1 (138589572): (RefSeq) ubiquitin-like modifier-activating enzyme 1 [K03178; EC 6.2.1.45]
- uba7 (138605603): (RefSeq) ubiquitin-like modifier-activating enzyme 1 [K03178; EC 6.2.1.45]
- 138595577: cullin 1 [K03347]
- anapc1 (138588303): anaphase-promoting complex subunit 1 [K03348]
- anapc2 (138604283): anaphase-promoting complex subunit 2 [K03349]
- cdc27 (138604242): anaphase-promoting complex subunit 3 [K03350]
- anapc4 (138607394): anaphase-promoting complex subunit 4 [K03351]
- anapc5 (138610354): anaphase-promoting complex subunit 5 [K03352]
- cdc16 (138592440): anaphase-promoting complex subunit 6 [K03353]
- anapc7 (138610216): anaphase-promoting complex subunit 7 [K03354]
- cdc23 (138597311): anaphase-promoting complex subunit 8 [K03355]
- anapc10 (138600932): anaphase-promoting complex subunit 10 [K03357]
- anapc11 (138604974): anaphase-promoting complex subunit 11 [K03358]
- cdc26 (138602452): anaphase-promoting complex subunit 12 [K03359]
- fbxw11a (138598090): F-box and WD-40 domain protein 1/11 [K03362]
- 138608252: cell division cycle protein 20 homolog [K03363]
- rbx1 (138604257): E3 ubiquitin-protein ligase RBX1 [K03868; EC 2.3.2.32]
- cul3b (138597174): cullin 3 [K03869]
- 138611768: cullin 3 [K03869]
- cul2 (138595777): cullin 2 [K03870]
- vhl (138606121): von Hippel-Lindau disease tumor supressor [K03871]
- eloca (138595966): elongin-C [K03872]
- 138593256: elongin-B [K03873]
- elob (138604139): elongin-B [K03873]
- skp2 (138605207): F-box and leucine-rich repeat protein 1 (S-phase kinase-associated protein 2) [K03875]
- siah1 (138613295): E3 ubiquitin-protein ligase SIAH1 [K04506; EC 2.3.2.27]
- 138602322: ubiquitin-conjugating enzyme E2 L3 [K04552; EC 2.3.2.23]
- ube2l3b (138610804): ubiquitin-conjugating enzyme E2 L3 [K04552; EC 2.3.2.23]
- ube2j2 (138606628): ubiquitin-conjugating enzyme E2 J2 [K04554; EC 2.3.2.23]
- ube2g2 (138592002): ubiquitin-conjugating enzyme E2 G2 [K04555; EC 2.3.2.23]
- prkn (138588575): parkin [K04556; EC 2.3.2.31]
- ube2kb (138594582): ubiquitin-conjugating enzyme (huntingtin interacting protein 2) [K04649; EC 2.3.2.23]
- ube2ka (138598424): ubiquitin-conjugating enzyme (huntingtin interacting protein 2) [K04649; EC 2.3.2.23]
- 138594203: E3 ubiquitin ligase SMURF1/2 [K04678; EC 2.3.2.26]
- smurf1 (138604063): E3 ubiquitin ligase SMURF1/2 [K04678; EC 2.3.2.26]
- smurf2 (138604101): E3 ubiquitin ligase SMURF1/2 [K04678; EC 2.3.2.26]
- socs1b (138594770): suppressor of cytokine signaling 1 [K04694]
- socs1a (138604189): suppressor of cytokine signaling 1 [K04694]
- socs3b (138593469): suppressor of cytokine signaling 3 [K04696]
- socs3a (138602949): suppressor of cytokine signaling 3 [K04696]
- 138587636: E3 SUMO-protein ligase PIAS1 [K04706; EC 2.3.2.-]
- pias1b (138613223): E3 SUMO-protein ligase PIAS1 [K04706; EC 2.3.2.-]
- cbl (138596933): E3 ubiquitin-protein ligase CBL [K04707; EC 2.3.2.27]
- 138601368: E3 ubiquitin-protein ligase CBL [K04707; EC 2.3.2.27]
- xiap (138598194): (RefSeq) E3 ubiquitin-protein ligase XIAP [K04725; EC 2.3.2.27]
- wwp2 (138612572): NEDD4-like E3 ubiquitin-protein ligase WWP2 [K05630; EC 2.3.2.26]
- itchb (138589507): E3 ubiquitin-protein ligase Itchy [K05632; EC 2.3.2.26]
- itcha (138605725): E3 ubiquitin-protein ligase Itchy [K05632; EC 2.3.2.26]
- 138595739: NEDD4-like E3 ubiquitin-protein ligase WWP1 [K05633; EC 2.3.2.26]
- mdm2 (138599404): E3 ubiquitin-protein ligase Mdm2 [K06643; EC 2.3.2.27]
- ube2c (138605731): ubiquitin-conjugating enzyme E2 C [K06688; EC 2.3.2.23]
- ube2d4 (138610104): ubiquitin-conjugating enzyme E2 D4 [K06689; EC 2.3.2.23]
- rhobtb4 (138609854): (RefSeq) rho related BTB domain containing 4 isoform X1 [K07868]
- 138610209: rho-related BTB domain-containing protein 2-like [K07868]
- mid1 (138592724): midline 1 [K08285; EC 2.3.2.27]
- 138603392: midline 1 [K08285; EC 2.3.2.27]
- ubb (138601310): (RefSeq) polyubiquitin-C [K08770]
- 138601802: polyubiquitin-B [K08770]
- stub1 (138594041): STIP1 homology and U-box containing protein 1 [K09561; EC 2.3.2.27]
- 138604475: STIP1 homology and U-box containing protein 1 [K09561; EC 2.3.2.27]
- fbxo2 (138606109): F-box protein 2 [K10099]
- ddb2 (138613290): DNA damage-binding protein 2 [K10140]
- cop1 (138611464): E3 ubiquitin-protein ligase RFWD2 [K10143; EC 2.3.2.27]
- rchy1 (138610515): RING finger and CHY zinc finger domain-containing protein 1 [K10144; EC 2.3.2.27]
- fbxw7 (138594573): F-box and WD-40 domain protein 7 [K10260]
- 138600990: F-box and WD-40 domain protein 7 [K10260]
- fbxw8 (138610873): F-box and WD-40 domain protein 8 [K10264]
- 138592548: kelch-like protein 9/13 [K10447]
- klhl13 (138600457): kelch-like protein 9/13 [K10447]
- keap1a (138591022): kelch-like protein 19 [K10456]
- keap1b (138594766): kelch-like protein 19 [K10456]
- ercc8 (138609791): DNA excision repair protein ERCC-8 [K10570]
- det1 (138613131): de-etiolated-1 [K10571]
- ube2al (138592771): ubiquitin-conjugating enzyme E2 A [K10573; EC 2.3.2.23]
- 138598123: ubiquitin-conjugating enzyme E2 A [K10573; EC 2.3.2.23]
- ube2b (138604256): ubiquitin-conjugating enzyme E2 B [K10574; EC 2.3.2.23]
- ube2g1a (138597400): ubiquitin-conjugating enzyme E2 G1 [K10575; EC 2.3.2.23]
- ube2g1b (138601992): ubiquitin-conjugating enzyme E2 G1 [K10575; EC 2.3.2.23]
- 138609987: ubiquitin-conjugating enzyme E2 G1 [K10575; EC 2.3.2.23]
- ube2h (138599587): ubiquitin-conjugating enzyme E2 H [K10576; EC 2.3.2.23]
- 138612865: ubiquitin-conjugating enzyme E2 H [K10576; EC 2.3.2.23]
- ube2ib (138593318): ubiquitin-conjugating enzyme E2 I [K10577]
- 138604395: ubiquitin-conjugating enzyme E2 I [K10577]
- ube2j1 (138585068): ubiquitin-conjugating enzyme E2 J1 [K10578; EC 2.3.2.23]
- ube2m (138604168): ubiquitin-conjugating enzyme E2 M [K10579; EC 2.3.2.34]
- ube2nb (138599376): ubiquitin-conjugating enzyme E2 N [K10580; EC 2.3.2.23]
- ube2na (138613070): ubiquitin-conjugating enzyme E2 N [K10580; EC 2.3.2.23]
- ube2o (138595227): ubiquitin-conjugating enzyme E2 O [K10581; EC 2.3.2.24]
- 138588391: ubiquitin-conjugating enzyme E2 Q [K10582; EC 2.3.2.23]
- ube2ql1 (138609234): ubiquitin-conjugating enzyme E2 Q [K10582; EC 2.3.2.23]
- 138612454: ubiquitin-conjugating enzyme E2 Q [K10582; EC 2.3.2.23]
- ube2s (138584449): ubiquitin-conjugating enzyme E2 S [K10583; EC 2.3.2.23]
- ube2z (138604447): ubiquitin-conjugating enzyme E2 Z [K10585; EC 2.3.2.23]
- birc6 (138589009): (RefSeq) baculoviral IAP repeat-containing protein 6 isoform X1 [K10586; EC 2.3.2.23]
- 138603415: ubiquitin-protein ligase E3 A [K10587; EC 2.3.2.26]
- ube3a (138607263): ubiquitin-protein ligase E3 A [K10587; EC 2.3.2.26]
- ube3b (138610950): ubiquitin-protein ligase E3 B [K10588; EC 2.3.2.26]
- ube3c (138596212): ubiquitin-protein ligase E3 C [K10589; EC 2.3.2.26]
- trip12 (138596786): E3 ubiquitin-protein ligase TRIP12 [K10590; EC 2.3.2.26]
- nedd4a (138601806): E3 ubiquitin-protein ligase NEDD4 [K10591; EC 2.3.2.26]
- huwe1 (138590071): E3 ubiquitin-protein ligase HUWE1 [K10592; EC 2.3.2.26]
- ubr5 (138584759): E3 ubiquitin-protein ligase EDD1 [K10593; EC 2.3.2.26]
- herc2 (138606857): E3 ubiquitin-protein ligase HERC2 [K10595; EC 2.3.2.26]
- ube4a (138597306): ubiquitin conjugation factor E4 A [K10596; EC 2.3.2.27]
- ube4b (138589712): ubiquitin conjugation factor E4 B [K10597; EC 2.3.2.27]
- ppil2 (138610754): peptidyl-prolyl cis-trans isomerase-like 2 [K10598; EC 5.2.1.8]
- prpf19 (138598219): pre-mRNA-processing factor 19 [K10599; EC 2.3.2.27]
- ubox5 (138610592): U-box domain-containing protein 5 [K10600; EC 2.3.2.27]
- syvn1 (138598734): E3 ubiquitin-protein ligase synoviolin [K10601; EC 2.3.2.27]
- 138584725: E3 ubiquitin-protein ligase NHLRC1 [K10602; EC 2.3.2.27]
- aire (138611254): (RefSeq) autoimmune regulator [K10603]
- mgrn1b (138602992): E3 ubiquitin-protein ligase MGRN1 [K10604; EC 2.3.2.27]
- 138593738: breast cancer type 1 susceptibility protein [K10605; EC 2.3.2.27]
- fancl (138588542): E3 ubiquitin-protein ligase FANCL [K10606; EC 2.3.2.27]
- trim32 (138601844): tripartite motif-containing protein 32 [K10607; EC 2.3.2.27]
- trim37 (138603235): tripartite motif-containing protein 37 [K10608; EC 2.3.2.27]
- cul4a (138585006): (RefSeq) cullin-4A isoform X1 [K10609]
- cul4b (138597917): (RefSeq) cullin-4B [K10609]
- ddb1 (138591182): DNA damage-binding protein 1 [K10610]
- rnf7 (138597154): RING-box protein 2 [K10611]
- cul5b (138596449): cullin 5 [K10612]
- 138596984: cullin 5 [K10612]
- herc3 (138594466): E3 ubiquitin-protein ligase HERC3 [K10614; EC 2.3.2.26]
- herc4 (138605241): E3 ubiquitin-protein ligase HERC4 [K10615; EC 2.3.2.26]
- sae1 (138597061): ubiquitin-like 1-activating enzyme E1 A [K10684; EC 6.2.1.45]
- uba2 (138613390): ubiquitin-like 1-activating enzyme E1 B [K10685; EC 6.2.1.45]
- 138589546: NEDD8-activating enzyme E1 [K10686; EC 6.2.1.64]
- uba3 (138605811): NEDD8-activating enzyme E1 [K10686; EC 6.2.1.64]
- ube2wb (138596283): ubiquitin-conjugating enzyme E2 W [K10688; EC 2.3.2.23, 2.3.2.25]
- uba6 (138594383): ubiquitin-activating enzyme E1-like protein 2 [K10699; EC 6.2.1.45]
- anapc13 (138612953): anaphase-promoting complex subunit 13 [K12456]
- nedd4l (138601759): E3 ubiquitin-protein ligase NEDD4-like [K13305; EC 2.3.2.26]
- birc2 (138596847): (RefSeq) baculoviral IAP repeat-containing protein 2 [K16060]
- birc7 (138590289): (RefSeq) LOW QUALITY PROTEIN: baculoviral IAP repeat-containing protein 7 [K16061]
- pias2 (138610712): E3 SUMO-protein ligase PIAS2 [K16063; EC 2.3.2.-]
- pias4a (138607916): E3 SUMO-protein ligase PIAS4 [K16065; EC 2.3.2.27]
- 138583639: ubiquitin-conjugating enzyme E2 E1 [K20217; EC 2.3.2.23]
- 138583908: ubiquitin-conjugating enzyme E2 E2 [K20217; EC 2.3.2.23]
- 138608806: ubiquitin-conjugating enzyme E2 E2-like [K20217; EC 2.3.2.23]
- cblb (138596273): E3 ubiquitin-protein ligase CBL-B [K22517; EC 2.3.2.27]
- cblc (138584126): E3 ubiquitin-protein ligase CBL-C [K22518; EC 2.3.2.27]
- anapc15 (138597094): anaphase-promoting complex subunit 15 [K25228]
- anapc16 (138593760): anaphase-promoting complex subunit 16 [K25229]

This pathway is Ubiquitin mediated proteolysis - Semicossyphus pulcher (California sheephead).
KEGG pathway spul04120
Class: Genetic Information Processing > Folding, sorting and degradation
